# Pentose and glucuronate interconversions - Clostridium saccharobutylicum
KEGG pathway csb00040
Organism: Clostridium saccharobutylicum (Prokaryotes > Bacteria > Clostridia > Clostridium)
Genes are placed on KEGG's reference pathway by orthology. The organism may not use every step.
Class: Metabolism > Carbohydrate metabolism

## Galacturonate degradation, bacteria, galacturonate => pyruvate + glyceraldehyde-3P (module M00631, complete in this genome)
1. D-Galacturonate <=> D-Tagaturonate (R01983, EC 5.3.1.12). Catalysed by glucuronate isomerase: uxaC (CLSA_c19500).
2. D-Tagaturonate => D-Altronate. D-Altronate + NAD+ <=> D-Tagaturonate + NADH + H+ (R02555, EC 1.1.1.58). Catalysed by tagaturonate reductase: uxaB (CLSA_c19530).
3. D-Altronate => 2-Dehydro-3-deoxy-D-gluconate. D-Altronate <=> 2-Dehydro-3-deoxy-D-gluconate + H2O (R01540, EC 4.2.1.7). Catalysed by altronate hydrolase: uxaA (CLSA_c19540).
4. 2-Dehydro-3-deoxy-D-gluconate <=> 2-Dehydro-3-deoxy-6-phospho-D-gluconate. ATP + 2-Dehydro-3-deoxy-D-gluconate <=> ADP + 2-Dehydro-3-deoxy-6-phospho-D-gluconate (R01541, EC 2.7.1.45). Catalysed by 2-dehydro-3-deoxygluconokinase: kdgK (CLSA_c19520).
5. 2-Dehydro-3-deoxy-6-phospho-D-gluconate <=> Pyruvate + D-Glyceraldehyde 3-phosphate. 2-Dehydro-3-deoxy-6-phospho-D-gluconate <=> D-Glyceraldehyde 3-phosphate + Pyruvate (R05605, EC 4.1.2.14). Catalysed by 2-dehydro-3-deoxyphosphogluconate aldolase / (4S)-4-hydroxy-2-oxoglutarate aldolase: dgoA (CLSA_c19510).

## Further reactions
  D-Xylulose <=> D-Xylulose 5-phosphate. ATP + D-Xylulose <=> ADP + D-Xylulose 5-phosphate (R01639, EC 2.7.1.17). Catalysed by xylulokinase: xylB (CLSA_c33000).
  D-Glucose 1-phosphate => UDP-glucose. UTP + D-Glucose 1-phosphate <=> Diphosphate + UDP-glucose (R00289, EC 2.7.7.9). Catalysed by UTP--glucose-1-phosphate uridylyltransferase: gtaB (CLSA_c41230), yngB (CLSA_c42220).
  D-Glucuronate <=> D-Fructuronate (R01482, EC 5.3.1.12). Catalysed by glucuronate isomerase: uxaC.
  Pectate => 4-(4-Deoxy-alpha-D-gluc-4-enuronosyl)-D-galacturonate. Pectate <=> 4-(4-Deoxy-alpha-D-gluc-4-enuronosyl)-D-galacturonate + Pectate (R02361, EC 4.2.2.2). Catalysed by pectate lyase: CLSA_c38320.
  D-Ribulose 5-phosphate <=> D-Xylulose 5-phosphate (R01529, EC 5.1.3.1). Catalysed by ribulose-phosphate 3-epimerase: rpe (CLSA_c13740).
  L-Arabinose <=> L-Ribulose (R01761, EC 5.3.1.4). Catalysed by L-arabinose isomerase: araA (CLSA_c07560).
  L-Ribulose 5-phosphate <=> L-Xylulose 5-phosphate (R03244, EC 5.1.3.22). Catalysed by L-ribulose-5-phosphate 3-epimerase: ulaE (CLSA_c38380).
  L-Ribulose 5-phosphate <=> D-Xylulose 5-phosphate (R05850, EC 5.1.3.4). Catalysed by L-ribulose-5-phosphate 4-epimerase: ulaF (CLSA_c07580), CLSA_c27700, araD (CLSA_c38390).

## Modules complete in this genome
  Galacturonate degradation, bacteria, galacturonate => pyruvate + glyceraldehyde-3P (M00631)
